Organism: Tulasnella calospora MUT 4182. Proteins placed by automatic annotation (unreviewed entries).

Sub-pathway: L-alanine and anthranilate from L-kynurenine
Step 1 of 1: kynureninase (EC 3.7.1.3). Genes: BNA5 (M407DRAFT_142651, A0A0C3PXT9)
  L-kynurenine + H2O = anthranilate + L-alanine + H(+) [RHEA:16813]
  3-hydroxy-L-kynurenine + H2O = 3-hydroxyanthranilate + L-alanine + H(+) [RHEA:25143]

Pathway: L-kynurenine degradation (amino-acid degradation) in Tulasnella calospora MUT 4182.
